ANO3: predicted functional interactions
Reactome functional interaction network. Organism: Homo sapiens.

ANO3 has a predicted functional interaction (classifier score) with ANO4 (0.92), ANO7 (0.94).